Tricarboxylic acid cycle in Aspergillus ruber CBS 135680

Class: Carbohydrate metabolism. Proteins placed by automatic annotation (unreviewed entries).

Sub-pathway: succinate from succinyl-CoA (ligase route)
Step 1 of 1: succinate--CoA ligase (ADP-forming) (EC 6.2.1.5). Genes: EURHEDRAFT_462294 (A0A017S7N4), EURHEDRAFT_414256 (A0A017S9F0)
  succinate + ATP + CoA = succinyl-CoA + ADP + phosphate [RHEA:17661]

Sub-pathway: fumarate from succinate (eukaryal route)
Step 1 of 1: succinate dehydrogenase (EC 1.3.5.1). Genes: EURHEDRAFT_413340 (A0A017SD45), EURHEDRAFT_412000 (A0A017SGE7)
  a quinone + succinate = fumarate + a quinol [RHEA:40523]

Not placed at a step:
Other members. Genes: EURHEDRAFT_541038 (A0A017SRI6)
